Cell wall polysaccharide biosynthesis in Mycobacterium botniense

Class: Cell wall biogenesis. Proteins placed by automatic annotation (unreviewed entries).

Other members. Genes: aftA (MBOT_13940, A0A7I9XW61)
